Prephenate biosynthesis in Dyadobacter soli

Class: Metabolic intermediate biosynthesis. Proteins placed by automatic annotation (unreviewed entries).

Sub-pathway: prephenate from chorismate
Step 1 of 1: chorismate mutase (EC 5.4.99.5); prephenate dehydratase (EC 4.2.1.51). Genes: SAMN04487996_12374 (A0A1G7X9B2)
  chorismate = prephenate [RHEA:13897]
  prephenate + H(+) = 3-phenylpyruvate + CO2 + H2O [RHEA:21648]
